Organism: Homo sapiens
Evidence: text mining, prediction, high-throughput screens or automatic expansion of pathway diagrams; not curated as such by hand

Text-mined or predicted regulation:
1. Transcription factors without a cited paper, each regulates transcription of [this gene product]: CEBPA, CTCF, E2F1, E2F4, EGR1, ESR1, FOS, FOXA1, GATA2, GATA3, HNF4A, STAT1 [PAZAR, DoRothEA confidence D]; MNT, ZNF197, ZNF766 [ReMap, DoRothEA confidence D]; TFAP2C [ARACNe-GTEx, PAZAR, DoRothEA confidence D]

Target: GRHL1
Identifier: Q9NZI5
Protein name: Grainyhead-like protein 1 homolog